Organism: Chenopodium quinoa
Source: MapMan bin assignment (PLAZA 5.0)

Genes assigned to this bin (2):
- AUR62004113
- LOC110685858 (D-2-hydroxyglutarate dehydrogenase, mitochondrial-like)

MapMan bin: Amino acid metabolism > degradation > lysine > D-2-hydroxyglutarate dehydrogenase
Identifier: 4.2.4.4
Parent bin: Amino acid metabolism > degradation > lysine
